MapMan bin: Nutrient uptake > phosphorus assimilation > phosphate uptake > phosphate transporter trafficking factor (PHF1)
Species: Populus trichocarpa
Database: MapMan bin assignment (PLAZA 5.0)
Identifier: 25.3.2.3
Parent bin: Nutrient uptake > phosphorus assimilation > phosphate uptake

Genes assigned to this bin (2):
- LOC7468459 (SEC12-like protein 1)
- LOC18101333 (SEC12-like protein 1)
